Organism: Laetiporus sulphureus 93-53. Proteins placed by automatic annotation (unreviewed entries).

Sub-pathway: acetoacetate from (S)-3-hydroxy-3-methylglutaryl-CoA
Step 1 of 1: hydroxymethylglutaryl-CoA lyase (EC 4.1.3.4). Genes: LAESUDRAFT_686792 (A0A165BMK8)
  (3S)-3-hydroxy-3-methylglutaryl-CoA = acetoacetate + acetyl-CoA [RHEA:24404]

Pathway: (S)-3-hydroxy-3-methylglutaryl-CoA degradation (metabolic intermediate metabolism) in Laetiporus sulphureus 93-53.
